One subsystem of EMBL GEMs Nitrosomonas aestuarii Nm69, a genome-scale metabolic model of Nitrosomonas aestuarii Nm69: 3 reactions and 5 genes.
The model file names no subsystems; reactions are grouped by the subsystem or pathway that their identifiers have in BiGG, VMH, KEGG or MetaCyc, so a group may be only a fragment of its pathway.

1. Glycolate oxidase, EC 1.1.3.15
   Glycolate + O2 → Glyoxylate + Hydrogen peroxide  (cytosol)
   Genes: WP_090701891.1 or (WP_090696331.1 and WP_090696332.1 and WP_090696334.1)

2. Serine-glyoxilate aminotransferase, EC 2.6.1.45
   Glyoxylate + L-Serine ⇌ Glycine + Hydroxypyruvate  (cytosol)

3. Glycine oxidase, EC 1.4.3.19, 1.4.3.3
   Glycine + H2O + O2 → Glyoxylate + Hydrogen peroxide + Ammonium  (cytosol)
   Genes: WP_090702206.1

Subsystem: Glyoxylate and dicarboxylate metabolism